EMBL GEMs Richelia intracellularis HH01: Threonine and Lysine Metabolism
Organism: Richelia intracellularis HH01
9 reactions and 11 genes.
The model file names no subsystems; reactions are grouped by the subsystem or pathway that their identifiers have in BiGG, VMH, KEGG or MetaCyc, so a group may be only a fragment of its pathway.

reaction | equation | compartment | EC | gene rule | PMID
Aspartate kinase | L-Aspartate + ATP <=> 4-Phospho-L-aspartate + ADP | cytosol | 2.7.2.4 | WP_008234519.1 | -
Diaminopimelate epimerase | LL-2,6-Diaminoheptanedioate <=> Meso-2,6-Diaminoheptanedioate | cytosol | 5.1.1.7 | WP_008235743.1 | -
Diaminopimelate decarboxylase | Meso-2,6-Diaminoheptanedioate + H+ => CO2 + L-Lysine | cytosol | 4.1.1.20 | WP_008231831.1 | -
Lysine decarboxylase | H+ + L-Lysine => 1,5-Diaminopentane + CO2 | cytosol | 4.1.1.18 | WP_008235554.1 | -
Dihydrodipicolinate synthase | L-Aspartate 4-semialdehyde + Pyruvate => 2,3-Dihydrodipicolinate + H+ + 2 H2O | cytosol | - | WP_008236054.1 | -
Dihydrodipicolinate reductase (NADPH) | 2,3-Dihydrodipicolinate + H+ + NADPH => NADP+ + 2,3,4,5-Tetrahydrodipicolinate | cytosol | 1.3.1.26 | WP_044304693.1 | -
Homoserine kinase | ATP + L-Homoserine => ADP + H+ + O-Phospho-L-homoserine | cytosol | 2.7.1.39 | WP_044304976.1 | -
Threonine synthase | H2O + O-Phospho-L-homoserine => Phosphate + L-Threonine | cytosol | 4.2.3.1 | WP_008236029.1 or WP_044304664.1 | -
Succinyldiaminopimelate transaminase | 2-Oxoglutarate + N-Succinyl-LL-2,6-diaminoheptanedioate <=> L-Glutamate + N-Succinyl-2-L-amino-6-oxoheptanedioate | cytosol | 2.6.1.17 | WP_044304907.1 or WP_052312026.1 | -